Pseudomonas fuscovaginae UPB0736

Carbohydrate-active enzymes of this genome, by CAZy family (locus or protein name [GenBank protein]).
Taxonomy ID: 1150862
Lineage: cellular organisms; Bacteria; Pseudomonadati; Pseudomonadota; Gammaproteobacteria; Pseudomonadales; Pseudomonadaceae; Pseudomonas; Pseudomonas asplenii
Glycoside Hydrolases (GH) in 40 proteins; GlycosylTransferases (GT) in 49 proteins; Polysaccharide Lyases (PL) in 5 proteins; Carbohydrate Esterases (CE) in 3 proteins; Auxiliary Activitys (AA) in 2 proteins; Carbohydrate-Binding Modules (CBM) in 11 proteins

GH3
  NLK61_22885 (NagZ) [UUQ67925.1]
  NLK61_06210 (BglX) [UUQ66235.1]
GH8
  NLK61_08085 (BcsZ) [UUQ66591.1]
GH10
  NLK61_02870 [UUQ65614.1]
GH13
  NLK61_26025 [UUQ64622.1]
  NLK61_19010 (TreC) [UUQ63354.1]
  NLK61_26055 [UUQ64628.1]
  NLK61_26030 (TreS) [UUQ64623.1]
GH15
  NLK61_23400 [UUQ64159.1]
GH17
  NLK61_06060 [UUQ66205.1]
GH17+GT2
  NLK61_07410 [UUQ66460.1]
GH19
  NLK61_06675 [UUQ66320.1]
  NLK61_23935 [UUQ64240.1]
GH23
  NLK61_07780 (MltF) [UUQ66532.1]
  NLK61_05770 [UUQ66151.1]
  NLK61_22820 [UUQ64054.1]
  NLK61_05440 [UUQ66090.1]
GH23+CBM50+CBM50
  NLK61_23115 [UUQ64105.1]
GH25
  NLK61_25610 [UUQ64544.1]
GH28+CE8
  NLK61_28370 [UUQ65055.1]
GH33
  NLK61_01905 [UUQ65433.1]
GH39
  NLK61_22760 [UUQ67923.1]
GH50
  NLK61_19535 [UUQ63452.1]
GH73
  NLK61_21765 (FlgJ) [UUQ63855.1]
GH77
  NLK61_26060 (MalQ) [UUQ64629.1]
GH102
  NLK61_15680 [UUQ62741.1]
GH103
  NLK61_09745 (MltB) [UUQ66900.1]
  NLK61_09710 [UUQ66893.1]
GH186
  NLK61_11450 [UUQ67833.1]
  NLK61_28265 [UUQ65034.1]
GHnc
  NLK61_15990 [UUQ62801.1]
  NLK61_28465 [UUQ65072.1]
  NLK61_26560 [UUQ64721.1]
  NLK61_00085 [UUQ65087.1]
  NLK61_00475 [UUQ65161.1]
  NLK61_05175 (MltG) [UUQ66041.1]
  NLK61_09740 [UUQ66899.1]
GT2
  NLK61_18725 (Alg8) [UUQ67888.1]
  NLK61_11085 [UUQ67150.1]
  NLK61_15005 (BcsA) [UUQ62609.1]
  NLK61_08935 [UUQ66750.1]
  NLK61_21810 [UUQ63863.1]
  NLK61_28120 (ArnC) [UUQ65008.1]
  NLK61_11445 (MdoH) [UUQ67219.1]
  NLK61_10900 [UUQ67114.1]
  NLK61_08095 (BcsA) [UUQ66593.1]
  NLK61_22730 [UUQ64038.1]
  NLK61_25150 [UUQ64458.1]
  NLK61_23720 [UUQ67935.1]
GT2+GT2
  NLK61_21780 [UUQ63858.1]
GT2+GTnc
  NLK61_17120 [UUQ63009.1]
GT4
  NLK61_08950 [UUQ66753.1]
  NLK61_08955 [UUQ66754.1]
  NLK61_21115 [UUQ63733.1]
  NLK61_10945 [UUQ67122.1]
  NLK61_10905 [UUQ67115.1]
  NLK61_21110 (fragment) [UUQ63732.1]
  NLK61_22755 [UUQ64043.1]
  NLK61_22765 [UUQ64044.1]
  NLK61_08980 [UUQ66758.1]
  NLK61_22750 [UUQ64042.1]
  NLK61_21055 [UUQ63721.1]
  NLK61_08945 [UUQ66752.1]
  NLK61_21100 [UUQ63730.1]
  NLK61_21120 [UUQ63734.1]
  NLK61_18390 [UUQ63236.1]
GT5
  NLK61_26070 (GlgA) [UUQ64631.1]
GT9
  NLK61_10955 (WaaF) [UUQ67124.1]
  NLK61_10950 (RfaC) [UUQ67123.1]
GT19
  NLK61_07250 (LpxB) [UUQ66431.1]
GT28
  NLK61_08360 (MurG) [UUQ66645.1]
GT30
  NLK61_10855 (WaaA) [UUQ67105.1]
GT35
  NLK61_11570 [UUQ67241.1]
GT51
  NLK61_11290 [UUQ67189.1]
  NLK61_17665 (MrcB) [UUQ63108.1]
  NLK61_15415 (MtgA) [UUQ62689.1]
GT83
  NLK61_28135 (ArnT) [UUQ65011.1]
  NLK61_00300 (ArnT) [UUQ65130.1]
GT119
  NLK61_09750 (RodA) [UUQ67821.1]
  NLK61_08365 (FtsW) [UUQ67809.1]
GT121
  NLK61_10895 [UUQ67113.1]
  NLK61_08860 [UUQ66735.1]
GTnc
  NLK61_26565 [UUQ64722.1]
  NLK61_21835 (PseG) [UUQ63868.1]
PL4
  NLK61_25015 [UUQ64435.1]
PL5
  NLK61_18695 [UUQ67887.1]
PL7
  NLK61_15745 [UUQ62754.1]
PLnc
  NLK61_21060 [UUQ63722.1]
  NLK61_21105 [UUQ63731.1]
CE4
  NLK61_22220 (PuuE) [UUQ63942.1]
CE11
  NLK61_08330 (LpxC) [UUQ66639.1]
AA10+CBM73
  NLK61_16000 [UUQ62803.1]
  NLK61_11230 [UUQ67177.1]
CBM5+CBM5
  NLK61_23385 [UUQ64156.1]
CBM48+GH13
  NLK61_26045 (GlgX) [UUQ64626.1]
  NLK61_26065 (TreZ) [UUQ64630.1]
  NLK61_26035 (GlgB) [UUQ64624.1]
CBM50
  NLK61_13175 [UUQ67536.1]
  NLK61_07165 [UUQ66416.1]
  NLK61_10715 [UUQ67078.1]
  NLK61_11985 (LysM) [UUQ67312.1]